Organism: Allium sativum
Source: MapMan bin assignment (PLAZA 5.0)

Genes assigned to this bin (5):
Asa1G01354, Asa7G04003, Asa2G05626, Asa4G00406, Asa2G02023

MapMan bin: Protein biosynthesis > ribosome biogenesis > small ribosomal subunit (SSU) > SSU proteome > component RPS23
Identifier: 17.1.3.1.24
Parent bin: Protein biosynthesis > ribosome biogenesis > small ribosomal subunit (SSU) > SSU proteome
